Organism: Trifolium subterraneum. Proteins placed by automatic annotation (unreviewed entries).

Sub-pathway: 7,8-dihydroneopterin triphosphate from GTP
Step 1 of 1: GTP cyclohydrolase I (EC 3.5.4.16). Genes: TSUD_175200 (A0A2Z6LHP3), TSUD_355120 (A0A2Z6MDJ6), TSUD_356530 (A0A2Z6NDE6)
  GTP + H2O = 7,8-dihydroneopterin 3'-triphosphate + formate + H(+) [RHEA:17473]

Pathway: 7,8-dihydroneopterin triphosphate biosynthesis (cofactor biosynthesis) in Trifolium subterraneum.
